EMBL GEMs Flavobacterium granuli DSM 19729: Citric Acid Cycle
Organism: Flavobacterium granuli DSM 19729
13 reactions and 15 genes.
The model file names no subsystems; reactions are grouped by the subsystem or pathway that their identifiers have in BiGG, VMH, KEGG or MetaCyc, so a group may be only a fragment of its pathway.

1. Oxoglutarate dehydrogenase (dihydrolipoamide S-succinyltransferase), EC 2.3.1.61
   CoA + S Succinyldihydrolipoamide → Succinyl-CoA + Dihydrolipoamide  (cytosol)
   Genes: WP_072939913.1 or WP_072941256.1

2. Succinyl-CoA synthetase (ADP-forming), EC 6.2.1.5
   ATP + CoA + Succinate ⇌ ADP + Phosphate + Succinyl-CoA  (cytosol)
   Genes: WP_072941108.1 and WP_072945941.1

3. Fumarase, EC 4.2.1.2
   Fumarate + H2O ⇌ L-Malate  (cytosol)
   Genes: WP_072938045.1 or WP_072940201.1

4. Malate dehydrogenase, EC 1.1.1.37
   L-Malate + NAD+ ⇌ H+ + NADH + Oxaloacetate  (cytosol)
   Genes: WP_072938579.1

5. Citrate synthase, EC 2.3.3.3
   Acetyl-CoA + H2O + Oxaloacetate → Citrate + CoA + H+  (cytosol)
   Genes: WP_072945364.1

6. Aconitase, EC 4.2.1.3
   Citrate ⇌ Isocitrate  (cytosol)
   Genes: WP_072939063.1 or WP_072939066.1

7. Aconitase (half-reaction B, Isocitrate hydro-lyase), EC 4.2.1.3
   Cis-Aconitate + H2O ⇌ Isocitrate  (cytosol)
   Genes: WP_072939066.1

8. Isocitrate dehydrogenase (NADP), EC 1.1.1.42
   Isocitrate + NADP+ ⇌ 2-Oxoglutarate + CO2 + NADPH  (cytosol)
   Genes: WP_072941139.1

9. 2-Oxogluterate dehydrogenase, EC 2.3.1.61
   2-Oxoglutarate + CoA + NAD+ → CO2 + NADH + Succinyl-CoA  (cytosol)
   Genes: WP_072937905.1 and WP_072939913.1 and WP_072939919.1

10. 2 oxoglutarate decarboxylase, EC 4.1.1.71
   2-Oxoglutarate + H+ → CO2 + Succinic semialdehyde  (cytosol)
   Genes: WP_072939919.1 or WP_072945685.1

11. Aconitase (half-reaction A, Citrate hydro-lyase), EC 4.2.1.3
   Citrate ⇌ Cis-Aconitate + H2O  (cytosol)
   Genes: WP_072939066.1

12. Malate dehydrogenase (ubiquinone 8 as acceptor)
   L-Malate + Ubiquinone-8 → Oxaloacetate + Ubiquinol-8  (cytosol)
   Genes: WP_072941484.1

13. Malate dehydrogenase (menaquinone 8 as acceptor)
   L-Malate + Menaquinone 8 → Menaquinol 8 + Oxaloacetate  (cytosol)
   Genes: WP_072941484.1